Pathway: Degradation of flavonoids - Erwinia tracheiphila
KEGG pathway etp00946
Organism: Erwinia tracheiphila (Prokaryotes > Bacteria > Enterobacteria > Erwinia)
Derived from the reference map by orthology, which does not show that the pathway is active here.
Only part of this genome's gene assignments is listed here.
Class: Metabolism > Biosynthesis of other secondary metabolites

[Reactions]
Daidzin => Daidzein. Daidzin + H2O <=> Daidzein + beta-D-Glucose (R13051, EC 3.2.1.21). Catalysed by beta-glucosidase: bglX (LU633_16150).
Genistin => Genistein. Genistin + H2O <=> Genistein + beta-D-Glucose (R13052, EC 3.2.1.21). Catalysed by beta-glucosidase: bglX.
Isoquercitrin => Quercetin. Isoquercitrin + H2O <=> Quercetin + beta-D-Glucose (R13065, EC 3.2.1.21). Catalysed by beta-glucosidase: bglX.
Naringenin 7-O-beta-D-glucoside => Naringenin. Naringenin 7-O-beta-D-glucoside + H2O <=> Naringenin + beta-D-Glucose (R13081, EC 3.2.1.21). Catalysed by beta-glucosidase: bglX.
